5-phospho-alpha-D-ribose 1-diphosphate biosynthesis in Paramormyrops kingsleyae

Class: Metabolic intermediate biosynthesis. Proteins placed by automatic annotation (unreviewed entries).

Other members. Genes: ENSPKIG00000000047.1 (A0A3B3R193)
